# Protein homeostasis > ubiquitin-proteasome system > ubiquitin-fold protein deconjugation > ubiquitin deconjugation > UBP deubiquitinase activities > deubiquitinase (UBP15-21)

Organism: Gossypium hirsutum
Source: MapMan bin assignment (PLAZA 5.0)

Genes assigned to this bin (14):
Gohir.A01G042100 Gohir.A02G078600 Gohir.A02G131200 Gohir.A06G032616 Gohir.A06G104400 Gohir.A07G034724 Gohir.A11G291100 Gohir.D01G030100 Gohir.D02G085800 Gohir.D03G042600 Gohir.D06G032100 Gohir.D06G106500 Gohir.D07G038200 Gohir.D11G301500

Identifier: 19.2.3.1.1.6
Parent bin: Protein homeostasis > ubiquitin-proteasome system > ubiquitin-fold protein deconjugation > ubiquitin deconjugation > UBP deubiquitinase activities
